A KEGG organism pathway
Organism: Streptomyces coralus (Prokaryotes > Bacteria > Actinomycetota > Streptomyces)
The steps and any description are KEGG's general ones. This genome's genes are matched to them by orthology.

Reactions
- OPC8-CoA => trans-2-Enoyl-OPC8-CoA. OPC8-CoA + FAD <=> trans-2-Enoyl-OPC8-CoA + FADH2 (R07888, EC 1.3.3.6). Catalysed by acyl-CoA oxidase: QU709_45080.
- 3-Oxo-OPC8-CoA => OPC6-CoA. OPC6-CoA + Acetyl-CoA <=> CoA + 3-Oxo-OPC8-CoA (R07891, EC 2.3.1.16). Catalysed by acetyl-CoA acyltransferase: QU709_09355, QU709_30825, QU709_32720, QU709_37140, QU709_44395.
- OPC6-CoA => trans-2-Enoyl-OPC6-CoA. OPC6-CoA + FAD <=> trans-2-Enoyl-OPC6-CoA + FADH2 (R07892, EC 1.3.3.6). Catalysed by acyl-CoA oxidase: QU709_45080.
- 3-Oxo-OPC6-CoA => OPC4-CoA. OPC4-CoA + Acetyl-CoA <=> CoA + 3-Oxo-OPC6-CoA (R07895, EC 2.3.1.16). Catalysed by acetyl-CoA acyltransferase: QU709_09355, QU709_30825, QU709_32720, QU709_37140, QU709_44395.
- OPC4-CoA => trans-2-Enoyl-OPC4-CoA. OPC4-CoA + FAD <=> trans-2-Enoyl-OPC4-CoA + FADH2 (R07896, EC 1.3.3.6). Catalysed by acyl-CoA oxidase: QU709_45080.
- 3-Oxo-OPC4-CoA => (+)-7-Isojasmonic acid CoA. (+)-7-Isojasmonic acid CoA + Acetyl-CoA <=> CoA + 3-Oxo-OPC4-CoA (R07899, EC 2.3.1.16). Catalysed by acetyl-CoA acyltransferase: QU709_09355, QU709_30825, QU709_32720, QU709_37140, QU709_44395.

This pathway is alpha-Linolenic acid metabolism - Streptomyces coralus.
KEGG pathway scoa00592
Class: Metabolism > Lipid metabolism
